EMBL GEMs Prosthecobacter debontii ATCC 700200: 4 hydroxyphenylacetate catabolism
Organism: Prosthecobacter debontii ATCC 700200
3 reactions and 2 genes.
The model file names no subsystems; reactions are grouped by the subsystem or pathway that their identifiers have in BiGG, VMH, KEGG or MetaCyc, so a group may be only a fragment of its pathway.

reaction | equation | compartment | EC | gene rule | PMID
5 carboxymethyl 2 hydroxymuconate delta isomerase | 5-Carboxymethyl-2-hydroxymuconate -> 5-Carboxy-2-oxohept-3-enedioate | cytosol | 5.3.3.10 | WP_078814340.1 | -
5 carboxy 2 oxohept 3 enedioate decarboxylation | H+ + 5-Carboxy-2-oxohept-3-enedioate -> CO2 + 2-Hydroxyhepta-2-4-dienedioate | cytosol | - | WP_078813106.1 | -
3 4 dihydroxyphenylacetate 2 3 dioxygenase | O2 + 3-4-Dihydroxyphenylacetate -> H+ + 2-Hydroxy-5-carboxymethylmuconate-Semialdehyde | cytosol | 1.13.11.15 | - | -

Genes: WP_078814340.1, WP_078813106.1